Cell wall organisation > sporopollenin > biosynthesis > fatty acyl-CoA reductase (MS2)
Lolium perenne, MapMan bin assignment (PLAZA 5.0)

Identifier: 21.8.1.4
Parent bin: Cell wall organisation > sporopollenin > biosynthesis

Genes assigned to this bin (1):
- V3.Lp_chr4_0G25660
